Metabolic network seed_Seed100226_1 of Streptomyces coelicolor (strain ATCC BAA-471 / A3(2) / M145): one group of reactions.

- carbonate hydro-lyase (carbon-dioxide-forming) (rxn00102): hydrogencarbonate + H(+) <=> CO2 + H2O [cytoplasm]. Genes: peg.3519 or peg.3678 or peg.2059 or peg.6000
- D-erythro-1-(Imidazol-4-yl)glycerol 3-phosphate hydro-lyase (rxn02473): D-erythro-1-(imidazol-4-yl)glycerol 3-phosphate => 3-(imidazol-4-yl)-2-oxopropyl phosphate + H2O [cytoplasm]. Genes: peg.2018
- 5-aminolevulinate hydro-lyase (adding 5-aminolevulinate and cyclizing; porphobilinogen-forming) (rxn00029): 2 5-aminolevulinate => H(+) + porphobilinogen + 2 H2O [cytoplasm]. Genes: peg.3271
- 4a-hydroxytetrahydrobiopterin hydro-lyase (rxn03236): (4aS,6R)-4a-hydroxy-L-erythro-5,6,7,8-tetrahydrobiopterin <=> (6R)-L-erythro-6,7-dihydrobiopterin + H2O [cytoplasm]. Genes: peg.6478
- O-phospho-L-homoserine phosphate-lyase (adding water;L-threonine-forming) (rxn01069): O-phospho-L-homoserine + H2O => L-threonine + phosphate [cytoplasm]. Genes: peg.4249 or peg.5307
- Hydroxymethylbilane hydro-lyase(cyclizing) (rxn02264): uroporphyrinogen III + H2O <=> hydroxymethylbilane [cytoplasm]. Genes: peg.3277
- (S)-3-Hydroxytetradecanoyl-CoA hydro-lyase (rxn03241): (2E)-tetradecenoyl-CoA + H2O <=> (3S)-hydroxytetradecanoyl-CoA [cytoplasm]. Genes: peg.338 or peg.5971 or peg.1805 or peg.5099 or peg.5411 or peg.5926 or peg.6685
- 4-methyl-3-hydroxy-hexanoyl-ACP hydro-lyase (rxn05361): 4-methyl-3-hydroxy-hexanoyl-ACP <=> 4-methyl-trans-hex-2-enoyl-ACP + H2O [cytoplasm]
- 6-methyl-3-hydroxy-octanoyl-ACP hydro-lyase (rxn05365): 6-methyl-3-hydroxy-octanoyl-ACP <=> 6-methyl-trans-oct-2-enoyl-ACP + H2O [cytoplasm]
- 8-methyl-3-hydroxy-decanoyl-ACP hydro-lyase (rxn05369): 8-methyl-3-hydroxy-decanoyl-ACP <=> 8-methyl-trans-dec-2-enoyl-ACP + H2O [cytoplasm]
- 10-methyl-3-hydroxy-dodecanoyl-ACP hydro-lyase (rxn05373): 10-methyl-trans-dodec-2-enoyl-ACP + H2O <=> 10-methyl-3-hydroxy-dodecanoyl-ACP [cytoplasm]
- 12-methyl-3-hydroxy-tetra-decanoyl-ACP hydro-lyase (rxn05377): 12-methyl-trans-tetra-dec-2-enoyl-ACP + H2O <=> 12-methyl-3-hydroxy-tetra-decanoyl-ACP [cytoplasm]
- 14-methyl-3-hydroxy-hexa-decanoyl-ACP hydro-lyase (rxn05381): 14-methyl-trans-hexa-dec-2-enoyl-ACP + H2O <=> 14-methyl-3-hydroxy-hexa-decanoyl-ACP [cytoplasm]
- 5-methyl-3-hydroxy-hexanoyl-ACP hydro-lyase (rxn05386): 5-methyl-3-hydroxy-hexanoyl-ACP <=> 5-methyl-trans-hex-2-enoyl-ACP + H2O [cytoplasm]
- 7-methyl-3-hydroxy-octanoyl-ACP hydro-lyase (rxn05390): 7-methyl-3-hydroxy-octanoyl-ACP <=> 7-methyl-trans-oct-2-enoyl-ACP + H2O [cytoplasm]
- 9-methyl-3-hydroxy-decanoyl-ACP hydro-lyase (rxn05394): 9-methyl-3-hydroxy-decanoyl-ACP <=> 9-methyl-trans-dec-2-enoyl-ACP + H2O [cytoplasm]
- 11-methyl-3-hydroxy-dodecanoyl-ACP hydro-lyase (rxn05398): 11-methyl-trans-dodec-2-enoyl-ACP + H2O <=> 11-methyl-3-hydroxy-dodecanoyl-ACP [cytoplasm]
- 13-methyl-3-hydroxy-tetra-decanoyl-ACP hydro-lyase (rxn05402): 13-methyl-trans-tetra-dec-2-enoyl-ACP + H2O <=> 13-methyl-3-hydroxy-tetra-decanoyl-ACP [cytoplasm]
- 15-methyl-3-hydroxy-hexa-decanoyl-ACP hydro-lyase (rxn05406): 15-methyl-trans-hexa-dec-2-enoyl-ACP + H2O <=> 15-methyl-3-hydroxy-hexa-decanoyl-ACP [cytoplasm]
- isochorismate pyruvate-lyase (salicylate-forming) (rxn04454): isochorismate => pyruvate + salicylate [cytoplasm]. Genes: peg.7334
- L-Serine hydro-lyase (adding homocysteine) (rxn00953): L-homocysteine + L-serine <=> D-cystathionine + H2O [cytoplasm]. Genes: peg.3039
- D-glucarate hydro-lyase (rxn07845): D-glucarate => 2-dehydro-3-deoxy-D-glucarate + H2O [cytoplasm]. Genes: peg.2507 or peg.7501
- prephenate hydro-lyase (decarboxylating; phenylpyruvate-forming) (rxn01000): H(+) + prephenate => CO2 + 3-phenylpyruvate + H2O [cytoplasm]. Genes: peg.3919
- (S)-3-Hydroxyisobutyryl-CoA hydro-lyase (rxn02949): 2-methylpropenoyl-CoA + H2O <=> (R)-3-hydroxy-isobutanoyl-CoA [cytoplasm]. Genes: peg.338 or peg.5971 or peg.1805 or peg.5099 or peg.5411 or peg.5926 or peg.6685
- R04132 (rxn02883): (4S)-4-hydroxy-2-oxoheptanedioate => (4Z)-2-oxohept-4-enedioate + H2O [cytoplasm]. Genes: peg.7823 or peg.8067
- 2-Dehydro-3-deoxy-D-arabino-heptonate 7-phosphate phosphate-lyase (cyclyzing) (rxn02212): 7-phospho-2-dehydro-3-deoxy-D-arabino-heptonate => 3-dehydroquinate + phosphate [cytoplasm]. Genes: peg.1461
- 3-Dehydroquinate hydro-lyase (rxn02213): 3-dehydroquinate => 3-dehydroshikimate + H2O [cytoplasm]. Genes: peg.1928
- (S)-Hydroxyhexanoyl-CoA hydro-lyase (rxn03250): (2E)-hexenoyl-CoA + H2O <=> (3S)-hydroxyhexanoyl-CoA [cytoplasm]. Genes: peg.338 or peg.5971 or peg.1805 or peg.5099 or peg.5411 or peg.5926 or peg.6685
- (S)-3-Hydroxydodecanoyl-CoA hydro-lyase (rxn02911): (2E)-dodecenoyl-CoA + H2O <=> (3S)-3-hydroxydodecanoyl-CoA [cytoplasm]. Genes: peg.338 or peg.5971 or peg.1805 or peg.5099 or peg.5411 or peg.5926 or peg.6685
- citrate hydro-lyase (cis-aconitate-forming) (rxn00974): cis-aconitate + H2O <=> citrate [cytoplasm]. Genes: peg.5873 or peg.5946
- isocitrate hydro-lyase (cis-aconitate-forming) (rxn01388): cis-aconitate + H2O <=> isocitrate(3-) [cytoplasm]. Genes: peg.5873 or peg.5946
- citrate hydroxymutase (rxn00973): citrate <=> isocitrate(3-) [cytoplasm]. Genes: peg.5873 or peg.5946
- (S)-3-Hydroxyhexadecanoyl-CoA hydro-lyase (rxn03240): (2E)-hexadecenoyl-CoA + H2O <=> (3S)-hydroxyhexadecanoyl-CoA [cytoplasm]. Genes: peg.338 or peg.5971 or peg.1805 or peg.5099 or peg.5411 or peg.5926 or peg.6685
- 2-Isopropylmalate hydro-lyase (rxn02789): 2-isopropylmaleate + H2O <=> (2S)-2-isopropylmalate [cytoplasm]. Genes: peg.5505 and peg.5506
- 3-Isopropylmalate hydro-lyase (rxn02811): 2-isopropylmaleate + H2O <=> (2R,3S)-3-isopropylmalate [cytoplasm]. Genes: peg.5505 and peg.5506
- D-gluconate hydro-lyase (2-dehydro-3-deoxy-D-gluconate-forming) (rxn01121): D-gluconate => 2-dehydro-3-deoxy-D-gluconate + H2O [cytoplasm]. Genes: peg.3435
- dTDPglucose 4,6-hydro-lyase (rxn01997): dTDP-alpha-D-glucose => dTDP-4-dehydro-6-deoxy-alpha-D-glucose + H2O [cytoplasm]. Genes: peg.717
- D-Glucarate hydro-lyase (rxn01989): D-glucarate => 5-dehydro-4-deoxy-D-glucarate + H2O [cytoplasm]. Genes: peg.2507 or peg.7501
- L-serine hydro-lyase [adding 1-C-(indol-3-yl)glycerol 3-phosphate; L-tryptophan and glyceraldehyde-3-phosphate-forming] (rxn01964): L-tryptophan + D-glyceraldehyde 3-phosphate + H2O <=> (1S,2R)-1-C-(indol-3-yl)glycerol 3-phosphate + L-serine [cytoplasm]. Genes: peg.2002 and peg.2003
- L-serine hydro-lyase (adding indole; L-tryptophan-forming) (rxn00474): L-tryptophan + H2O <=> indole + L-serine [cytoplasm]. Genes: peg.2002 and peg.2003
- (S)-Hydroxyoctanoyl-CoA hydro-lyase (rxn03247): (2E)-octenoyl-CoA + H2O <=> (3S)-hydroxyoctanoyl-CoA [cytoplasm]. Genes: peg.338 or peg.5971 or peg.1805 or peg.5099 or peg.5411 or peg.5926 or peg.6685
- (S)-Hydroxydecanoyl-CoA hydro-lyase (rxn03245): (3S)-hydroxydecanoyl-CoA <=> (2E)-decenoyl-CoA + H2O [cytoplasm]. Genes: peg.338 or peg.5971 or peg.1805 or peg.5099 or peg.5411 or peg.5926 or peg.6685
- 2,4,6/3,5-Pentahydroxycyclohexanone hydro-lyase (rxn02007): scyllo-inosose => 3D-3,5/4-trihydroxycyclohexane-1,2-dione + H2O [cytoplasm]. Genes: peg.6917
- uracil hydro-lyase (adding D-ribose 5-phosphate;pseudouridine-5'-phosphate-forming) (rxn00776): alpha-D-ribofuranose 5-phosphate + Uracil <=> 2 H(+) + psi-UMP + H2O [cytoplasm]. Genes: (peg.1592 and peg.1735 and peg.2039) or (peg.4686 and peg.5658)
- (R)-2,3-Dihydroxy-3-methylpentanoate hydro-lyase (rxn03437): (2R,3R)-2,3-dihydroxy-3-methylpentanoate => (S)-3-methyl-2-oxopentanoate + H2O [cytoplasm]. Genes: peg.3305
- (2S,3S)-3-Hydroxy-2-methylbutanoyl-CoA hydro-liase (rxn02934): (2E)-2-methylbut-2-enoyl-CoA + H2O <=> (2S,3S)-3-hydroxy-2-methylbutanoyl-CoA [cytoplasm]. Genes: peg.338 or peg.5971 or peg.6669 or peg.6726 or peg.1805 or peg.5099 or peg.5411 or peg.5926 or peg.6685
- 4,5-Dihydro-4-oxo-5-imidazolepropanoate hydro-lyase (rxn02085): trans-urocanate + H(+) + H2O <=> 3-(4-oxo-4,5-dihydro-1H-imidazol-5-yl)propanoic acid [cytoplasm]. Genes: peg.3035
- (S)-3-Hydroxybutanoyl-CoA hydro-lyase (rxn02167): (3S)-3-hydroxybutanoyl-CoA <=> (2E)-butenoyl-CoA + H2O [cytoplasm]. Genes: peg.338 or peg.5971 or peg.1805 or peg.5099 or peg.5411 or peg.5926 or peg.6685
- (S)-3-Hydroxy-3-methylglutaryl-CoA hydro-lyase (trans-3-methylglutaconyl-CoA-forming) (rxn01504): (3S)-3-hydroxy-3-methylglutaryl-CoA <=> 3-methyl-(2E)-glutaconyl-CoA + H2O [cytoplasm]. Genes: peg.4339 or peg.4885
- 5-Dehydro-4-deoxy-D-glucarate hydro-lyase (decarboxylating) (rxn01634): 5-dehydro-4-deoxy-D-glucarate + H(+) => CO2 + 2,5-dioxopentanoate + H2O [cytoplasm]. Genes: peg.2508 or peg.1862
- (S)-malate hydro-lyase (fumarate-forming) (rxn00799): (S)-malate <=> fumarate + H2O [cytoplasm]. Genes: peg.4997 and peg.4999
- O-Phospho-4-hydroxy-L-threonine phospho-lyase (adding water) (rxn03446): 4-(phosphooxy)-L-threonine + H2O => 4-hydroxy-L-threonine + phosphate [cytoplasm]. Genes: peg.4249 or peg.5307
- 5-O-(1-Carboxyvinyl)-3-phosphoshikimate phosphate-lyase (chorismate-forming) (rxn01255): 5-O-(1-carboxyvinyl)-3-phosphoshikimate => chorismate + phosphate [cytoplasm]. Genes: peg.1463
- 2,3-Dihydroxy-3-methylbutanoate hydro-lyase (rxn00898): (2R)-2,3-dihydroxy-3-methylbutanoate => 3-methyl-2-oxobutanoate + H2O [cytoplasm]. Genes: peg.3305
- 2-phospho-D-glycerate hydro-lyase (phosphoenolpyruvate-forming) (rxn00459): (2R)-2-phosphoglycerate <=> phosphoenolpyruvate + H2O [cytoplasm]. Genes: peg.3057 or peg.7569

Group: Lyases: carbon-oxygen lyases (EC 4.2)
